# One carbon pool by folate - Candidatus Fluviicola riflensis
KEGG pathway flu00670
Organism: Candidatus Fluviicola riflensis (Prokaryotes > Bacteria > Bacteroidota > Fluviicola)
Projected from a reference pathway through KEGG orthologs, so not all of it need apply to this organism.
Class: Metabolism > Metabolism of cofactors and vitamins

Methionine degradation (module M00035, complete in this genome)
Step 1: L-Methionine => S-Adenosyl-L-methionine. Orthophosphate + Diphosphate + S-Adenosyl-L-methionine <=> ATP + L-Methionine + H2O (R00177, EC 2.5.1.6). Catalysed by S-adenosylmethionine synthetase: CHH17_14785.
Step 2: S-Adenosyl-L-methionine => S-Adenosyl-L-homocysteine. S-Adenosyl-L-methionine + DNA cytosine <=> S-Adenosyl-L-homocysteine + 5-Methylcytosine in DNA (R04858, EC 2.1.1.37). Catalysed by DNA (cytosine-5)-methyltransferase 1: CHH17_16920.
Step 3: S-Adenosyl-L-homocysteine => L-Homocysteine. S-Adenosyl-L-homocysteine + H2O <=> Adenosine + L-Homocysteine (R00192, EC 3.13.2.1). Catalysed by adenosylhomocysteinase: CHH17_02170.
Step 4: L-Serine + L-Homocysteine => L-Cystathionine. L-Serine + L-Homocysteine <=> L-Cystathionine + H2O (R01290, EC 4.2.1.22). Catalysed by cystathionine beta-synthase: CHH17_09980.

C1-unit interconversion, prokaryotes (module M00140, partly present)
Step 1: Tetrahydrofolate <=> 5,10-Methylenetetrahydrofolate. 5,10-Methylenetetrahydrofolate + Glycine + H2O <=> Tetrahydrofolate + L-Serine (R00945, EC 2.1.2.1). Catalysed by glycine hydroxymethyltransferase: glyA (CHH17_03555).
Step 2: 5,10-Methylenetetrahydrofolate <=> 5,10-Methenyltetrahydrofolate. 5,10-Methylenetetrahydrofolate + NADP+ <=> 5,10-Methenyltetrahydrofolate + NADPH (R01220, EC 1.5.1.5). Catalysed by methylenetetrahydrofolate dehydrogenase (NADP+) / methenyltetrahydrofolate cyclohydrolase: CHH17_09705.
Step 3: 5,10-Methenyltetrahydrofolate <=> 10-Formyltetrahydrofolate. 5,10-Methenyltetrahydrofolate + H2O <=> 10-Formyltetrahydrofolate + H+ (R01655, EC 3.5.4.9). Catalysed by methylenetetrahydrofolate dehydrogenase (NADP+) / methenyltetrahydrofolate cyclohydrolase: CHH17_09705.
Step 4: 10-Formyltetrahydrofolate <=> Tetrahydrofolate. Reaction R00943. No gene is listed for this step.

Further reactions
  L-Cystathionine => L-Cysteine. L-Cystathionine + H2O <=> L-Cysteine + Ammonia + 2-Oxobutanoate (R01001, EC 4.4.1.1). Catalysed by cystathionine gamma-lyase: CHH17_16475.
  5-Methyltetrahydrofolate <=> Tetrahydrofolate. 5-Methyltetrahydrofolate + L-Homocysteine <=> Tetrahydrofolate + L-Methionine (R00946, EC 2.1.1.13). Catalysed by 5-methyltetrahydrofolate--homocysteine methyltransferase: CHH17_15645, CHH17_15650.
  Tetrahydrofolate <=> 5,10-Methylenetetrahydrofolate. [Protein]-S8-aminomethyldihydrolipoyllysine + Tetrahydrofolate <=> Dihydrolipoylprotein + 5,10-Methylenetetrahydrofolate + Ammonia (R04125, EC 2.1.2.10). Catalysed by glycine cleavage system T protein (aminomethyltransferase): gcvT (CHH17_06445).
  5,10-Methylenetetrahydrofolate <=> Dihydrofolate. dUMP + 5,10-Methylenetetrahydrofolate <=> Dihydrofolate + dTMP (R02101, EC 2.1.1.45). Catalysed by thymidylate synthase: CHH17_14390.
  Dihydrofolate <=> Tetrahydrofolate. Tetrahydrofolate + NAD+ <=> Dihydrofolate + NADH + H+ (R00936, EC 1.5.1.3). Catalysed by dihydrofolate reductase: CHH17_14330.
  Dihydrofolate <=> Tetrahydrofolate. Tetrahydrofolate + NADP+ <=> Dihydrofolate + NADPH + H+ (R00939, EC 1.5.1.3). Catalysed by dihydrofolate reductase: CHH17_14330.
  5,10-Methylenetetrahydrofolate => 5-Methyltetrahydrofolate. 5-Methyltetrahydrofolate + NAD+ <=> 5,10-Methylenetetrahydrofolate + NADH + H+ (R07168, EC 1.5.1.54). Catalysed by methylenetetrahydrofolate reductase (NADH): metF (CHH17_19260).
  5,10-Methenyltetrahydrofolate => Folinic acid. Folinic acid <=> 5,10-Methenyltetrahydrofolate + H2O (R02300, EC 2.1.2.10). Catalysed by glycine cleavage system T protein (aminomethyltransferase): gcvT.
  Folinic acid => 5,10-Methenyltetrahydrofolate. ATP + Folinic acid + H+ <=> ADP + Orthophosphate + 5,10-Methenyltetrahydrofolate (R02301, EC 6.3.3.2). Catalysed by 5-formyltetrahydrofolate cyclo-ligase: CHH17_16195.
  5,10-Methenyltetrahydrofolate => Tetrahydrofolate. 5'-Phosphoribosylglycinamide + 5,10-Methenyltetrahydrofolate + H2O <=> 5'-Phosphoribosyl-N-formylglycinamide + Tetrahydrofolate (R04326, EC 2.1.2.2). Catalysed by phosphoribosylglycinamide formyltransferase 1: CHH17_00295.
  10-Formyltetrahydrofolate <=> Tetrahydrofolate. 10-Formyltetrahydrofolate + 5'-Phosphoribosylglycinamide <=> Tetrahydrofolate + 5'-Phosphoribosyl-N-formylglycinamide (R04325, EC 2.1.2.2). Catalysed by phosphoribosylglycinamide formyltransferase 1: CHH17_00295.
  10-Formyltetrahydrofolate <=> Tetrahydrofolate. 10-Formyltetrahydrofolate + 1-(5'-Phosphoribosyl)-5-amino-4-imidazolecarboxamide <=> Tetrahydrofolate + 1-(5'-Phosphoribosyl)-5-formamido-4-imidazolecarboxamide (R04560, EC 2.1.2.3). Catalysed by phosphoribosylaminoimidazolecarboxamide formyltransferase / IMP cyclohydrolase: CHH17_00275.
  Folate => Tetrahydrofolate. Tetrahydrofolate + 2 NAD+ <=> Folate + 2 NADH + 2 H+ (R00937, EC 1.5.1.3). Catalysed by dihydrofolate reductase: CHH17_14330.
  Folate => Tetrahydrofolate. Tetrahydrofolate + 2 NADP+ <=> Folate + 2 NADPH + 2 H+ (R00940, EC 1.5.1.3). Catalysed by dihydrofolate reductase: CHH17_14330.
  Folate <=> Dihydrofolate. Dihydrofolate + NAD+ <=> Folate + NADH + H+ (R02235, EC 1.5.1.3). Catalysed by dihydrofolate reductase: CHH17_14330.
  Folate <=> Dihydrofolate. Dihydrofolate + NADP+ <=> Folate + NADPH + H+ (R02236, EC 1.5.1.3). Catalysed by dihydrofolate reductase: CHH17_14330.

Other genes on the map
  gcvP (CHH17_00515): glycine dehydrogenase (aminomethyl-transferring) [K00281; EC 1.4.4.2]
  lpdA (CHH17_02600): dihydrolipoyl dehydrogenase [K00382; EC 1.8.1.4]
  lpdA (CHH17_05040): dihydrolipoyl dehydrogenase [K00382; EC 1.8.1.4]
  CHH17_09695: pyridine nucleotide-disulfide oxidoreductase [K00382; EC 1.8.1.4]
  gcvH (CHH17_00640): glycine cleavage system protein H [K02437]

Modules complete in this genome
  Methionine degradation (M00035)
  Cysteine biosynthesis, homocysteine + serine => cysteine (M00338)
  Glycine cleavage system (M00621)
